A KEGG organism pathway
Organism: Anaeromyxobacter paludicola (Prokaryotes > Bacteria > Myxococcota > Anaeromyxobacter)
The steps and any description are KEGG's general ones. This genome's genes are matched to them by orthology.

## Genes
* AMPC_06980: hypothetical protein [K03767; EC 5.2.1.8]
* AMPC_06990: peptidyl-prolyl cis-trans isomerase [K03767; EC 5.2.1.8]
* AMPC_25460: hypothetical protein [K03767; EC 5.2.1.8]

Name of this pathway: Viral life cycle - HIV-1 - Anaeromyxobacter paludicola
KEGG pathway apau03250
Class: Genetic Information Processing > Information processing in viruses
